S-adenosylmethioninamine biosynthesis in Andreesenia angusta

Class: Amine and polyamine biosynthesis. Proteins placed by automatic annotation (unreviewed entries).

Sub-pathway: S-adenosylmethioninamine from S-adenosyl-L-methionine
Step 1 of 1: adenosylmethionine decarboxylase (EC 4.1.1.50). Genes: speD (EUAN_13430, A0A1S1V6N7)
  S-adenosyl-L-methionine + H(+) = S-adenosyl 3-(methylsulfanyl)propylamine + CO2 [RHEA:15981]
